Pathway: Pentose phosphate pathway - Temnothorax longispinosus
KEGG pathway tln00030
Organism: Temnothorax longispinosus (Eukaryotes > Animals > Insects > Hymenoptera)
Projected from a reference pathway through KEGG orthologs, so not all of it need apply to this organism.
Only part of this genome's gene assignments is listed here.
Class: Metabolism > Carbohydrate metabolism

## Pentose phosphate pathway (Pentose phosphate cycle) (module M00004, complete in this genome)
1) beta-D-Glucose 6-phosphate => D-Glucono-1,5-lactone 6-phosphate. beta-D-Glucose 6-phosphate + NADP+ <=> D-Glucono-1,5-lactone 6-phosphate + NADPH + H+ (R02736, EC 1.1.1.363, 1.1.1.49). Catalysed by glucose-6-phosphate 1-dehydrogenase: Zw (139817165). Alternatively: beta-D-Glucose 6-phosphate + NAD+ <=> D-Glucono-1,5-lactone 6-phosphate + NADH + H+ (R10907, EC 1.1.1.363). Catalysed by glucose-6-phosphate 1-dehydrogenase: Zw.
2) D-Glucono-1,5-lactone 6-phosphate => 6-Phospho-D-gluconate. D-Glucono-1,5-lactone 6-phosphate + H2O <=> 6-Phospho-D-gluconate (R02035, EC 3.1.1.31). Catalysed by 6-phosphogluconolactonase: Pgls (139820651).
3) 6-Phospho-D-gluconate => D-Ribulose 5-phosphate. 6-Phospho-D-gluconate + NADP+ <=> D-Ribulose 5-phosphate + CO2 + NADPH + H+ (R01528, EC 1.1.1.44). Catalysed by 6-phosphogluconate dehydrogenase: Pgd (139816762). Alternatively: 6-Phospho-D-gluconate + NAD+ <=> D-Ribulose 5-phosphate + CO2 + NADH + H+ (R10221, EC 1.1.1.343). Catalysed by 6-phosphogluconate dehydrogenase: Pgd.
4) D-Ribulose 5-phosphate <=> D-Xylulose 5-phosphate (R01529, EC 5.1.3.1). Catalysed by ribulose-phosphate 3-epimerase: Rpe (139808461).
5) From the product of step 3: D-Ribulose 5-phosphate <=> D-Ribose 5-phosphate. D-Ribose 5-phosphate <=> D-Ribulose 5-phosphate (R01056, EC 5.3.1.6). Catalysed by ribose 5-phosphate isomerase A: Rpi (139813207).
6) D-Ribose 5-phosphate + D-Xylulose 5-phosphate <=> Sedoheptulose 7-phosphate + D-Glyceraldehyde 3-phosphate. Sedoheptulose 7-phosphate + D-Glyceraldehyde 3-phosphate <=> D-Ribose 5-phosphate + D-Xylulose 5-phosphate (R01641, EC 2.2.1.1). Catalysed by transketolase: 139817926.
7) Sedoheptulose 7-phosphate + D-Glyceraldehyde 3-phosphate <=> D-Erythrose 4-phosphate + D-Fructose 6-phosphate (R08575, EC 2.2.1.2). Catalysed by transaldolase: Taldo (139819628).
8) D-Erythrose 4-phosphate + D-Xylulose 5-phosphate <=> D-Fructose 6-phosphate + D-Glyceraldehyde 3-phosphate. D-Fructose 6-phosphate + D-Glyceraldehyde 3-phosphate <=> D-Erythrose 4-phosphate + D-Xylulose 5-phosphate (R01067, EC 2.2.1.1). Catalysed by transketolase: 139817926.
9) D-Fructose 6-phosphate <=> alpha-D-Glucose 6-phosphate. alpha-D-Glucose 6-phosphate <=> D-Fructose 6-phosphate (R13199, EC 5.3.1.9). Catalysed by glucose-6-phosphate isomerase: Pgi (139817634).
10) alpha-D-Glucose 6-phosphate <=> beta-D-Glucose 6-phosphate (R02739, EC 5.3.1.9). Catalysed by glucose-6-phosphate isomerase: Pgi.

## Further reactions
  D-Fructose 6-phosphate => D-Fructose 1,6-bisphosphate. ATP + D-Fructose 6-phosphate <=> ADP + D-Fructose 1,6-bisphosphate (R00756, EC 2.7.1.11). Catalysed by 6-phosphofructokinase 1: Pfk (139821128).
  D-Fructose 1,6-bisphosphate <=> D-Glyceraldehyde 3-phosphate. D-Fructose 1,6-bisphosphate <=> Glycerone phosphate + D-Glyceraldehyde 3-phosphate (R01068, EC 4.1.2.13). Catalysed by fructose-bisphosphate aldolase, class I: 139814868, Ald1 (139815323).
  D-Ribose 5-phosphate <=> 5-Phospho-alpha-D-ribose 1-diphosphate. ATP + D-Ribose 5-phosphate <=> AMP + 5-Phospho-alpha-D-ribose 1-diphosphate (R01049, EC 2.7.6.1). Catalysed by ribose-phosphate pyrophosphokinase: Prps (139814432).
  D-Fructose 1,6-bisphosphate => D-Fructose 6-phosphate. D-Fructose 1,6-bisphosphate + H2O <=> D-Fructose 6-phosphate + Orthophosphate (R00762, EC 3.1.3.11). Catalysed by fructose-1,6-bisphosphatase I: Fbp (139815861).
  alpha-D-Glucose 6-phosphate <=> beta-D-Fructose 6-phosphate (R02740, EC 5.3.1.9). Catalysed by glucose-6-phosphate isomerase: Pgi.
  D-Glucono-1,5-lactone => D-Gluconic acid. D-Glucono-1,5-lactone + H2O <=> D-Gluconic acid (R01519, EC 3.1.1.17). Catalysed by gluconolactonase: 139816310.
  D-Ribose <=> D-Ribose 5-phosphate. ATP + D-Ribose <=> ADP + D-Ribose 5-phosphate (R01051, EC 2.7.1.15). Catalysed by ribokinase: 139821747.
  alpha-D-Ribose 1-phosphate <=> D-Ribose 5-phosphate (R01057, EC 5.4.2.2, 5.4.2.7). Catalysed by phosphoglucomutase: Pgm1 (139808455); phosphoglucomutase / phosphopentomutase: Pgm2a (139815359).
  2-Deoxy-D-ribose 1-phosphate <=> 2-Deoxy-D-ribose 5-phosphate (R02749, EC 5.4.2.7). Catalysed by phosphoglucomutase / phosphopentomutase: Pgm2a.
  2-Deoxy-D-ribose 5-phosphate <=> D-Glyceraldehyde 3-phosphate. 2-Deoxy-D-ribose 5-phosphate <=> D-Glyceraldehyde 3-phosphate + Acetaldehyde (R01066, EC 4.1.2.4). Catalysed by deoxyribose-phosphate aldolase: Dera (139824780).
  Deoxyribose <=> 2-Deoxy-D-ribose 5-phosphate. 2-Deoxy-D-ribose 5-phosphate + ADP <=> Deoxyribose + ATP (R02750, EC 2.7.1.15). Catalysed by ribokinase: 139821747.

## Modules complete in this genome
  Pentose phosphate pathway (Pentose phosphate cycle) (M00004)
  PRPP biosynthesis, ribose-5P => PRPP (M00005)
  Pentose phosphate pathway, oxidative phase, glucose-6P => ribulose-5P (M00006)
  Pentose phosphate pathway, non-oxidative phase, fructose-6P => ribose-5P (M00007)
